mucolipidosis
Mus musculus, Rat Genome Database disease ontology annotations

A lipid storage disease that is characterized by increased storage of carbohydrates and lipids.

Identifier: DOID:0080488
Synonyms: mucolipidoses
Parent terms: is a lipid storage disease
Child terms with annotated genes: mucolipidosis II alpha/beta (2); mucolipidosis III alpha/beta (1); mucolipidosis type IV (1); mucolipidosis III gamma (1); glycoproteinosis (9)
Evidence codes: ISO sequence orthology

Genes annotated directly (3):
- Gnptab (N-acetylglucosamine-1-phosphate transferase, alpha and beta subunits): ISO from ClinVar PMID:16199547
- Gnptg (N-acetylglucosamine-1-phosphotransferase, gamma subunit): ISO from ClinVar PMID:24033266
- Mcoln1 (mucolipin 1): ISO from CTD PMID:20864526

Further genes annotated to more specific terms (6):
Abcc8, Cdc42, Chpt1, Myo5b, Neu1, Stx3
